Isopentenyl diphosphate biosynthesis via mevalonate pathway in Liberibacter crescens BT-1

Class: Isoprenoid biosynthesis. Proteins placed by automatic annotation (unreviewed entries).

Other members. Genes: B488_07250 (L0EUS8)
